Thymidylate biosynthesis in Salinispira pacifica L21-RPul-D2

Genome GCF_000507245.1 (Spirochaetota); 5 of 7 orthologous groups present.

- NrdD, Anaerobic ribonucleoside-triphosphate reductase (COG1328; EC 1.1.98.6): L21SP2_RS06085 (WP_024267624.1, 764 aa), L21SP2_RS15605 (WP_280113262.1, 1019 aa), L21SP2_RS15615 (WP_024269549.1, 809 aa)
  a ribonucleoside 5'-triphosphate + formate + H(+) = a 2'-deoxyribonucleoside 5'-triphosphate + CO2 + H2O
- Dcd, dCTP deaminase (COG0717; EC 3.5.4.13): L21SP2_RS11445 (WP_024268682.1, 177 aa)
  dCTP + H2O + H(+) = dUTP + NH4(+)
- Dut, dUTP pyrophosphatase (dUTPase) (COG0756; EC 3.6.1.23): L21SP2_RS08545 (WP_024268101.1, 154 aa)
  dUTP + H2O = dUMP + diphosphate + H(+)
- ThyX, Thymidylate synthase, FAD-dependent (COG1351; EC 2.1.1.148): L21SP2_RS16350 (WP_041401773.1, 302 aa)
  dUMP + (6R)-5,10-methylene-5,6,7,8-tetrahydrofolate + NADPH + H(+) = dTMP + (6S)-5,6,7,8-tetrahydrofolate + NADP(+)
- Tmk, Thymidylate kinase (COG0125; EC 2.7.4.9): L21SP2_RS08615 (WP_024268117.1, 211 aa)
  dTMP + ATP = dTDP + ADP
Not found in this genome: Dut2 (COG4508), ThyA (COG0207)
